Organism: Coffea canephora
Source: MapMan bin assignment (PLAZA 5.0)

Genes assigned to this bin (1):
- Cc02_g24490

MapMan bin: DNA damage response > homologous recombination repair (HR) > Smc5-Smc6 complex > NSE1-NSE3-NSE4 subcomplex > component NSE3
Identifier: 14.3.6.2.3
Parent bin: DNA damage response > homologous recombination repair (HR) > Smc5-Smc6 complex > NSE1-NSE3-NSE4 subcomplex
